PPM1A: predicted functional interactions
Reactome functional interaction network. Organism: Homo sapiens.

- PPM1A has a predicted functional interaction (classifier score) with CTNNB1 (0.91), FBXW11 (0.88), PPM1B (0.95), RANBP3 (0.91).